A KEGG organism pathway
Organism: Mustela lutreola (European mink) (Eukaryotes > Animals > Mammals > Carnivora)
The steps and any description are KEGG's general ones. This genome's genes are matched to them by orthology.

[Reaction sequence 1]
1) Acetyl-CoA <=> Acetoacetyl-CoA. 2 Acetyl-CoA <=> CoA + Acetoacetyl-CoA (R00238, EC 2.3.1.9). Catalysed by acetyl-CoA C-acetyltransferase: ACAT1 (131835307), ACAT2 (131833403).
2) Acetoacetyl-CoA + Acetyl-CoA => (S)-3-Hydroxy-3-methylglutaryl-CoA. (S)-3-Hydroxy-3-methylglutaryl-CoA + CoA <=> Acetyl-CoA + H2O + Acetoacetyl-CoA (R01978, EC 2.3.3.10). Catalysed by hydroxymethylglutaryl-CoA synthase: HMGCS1 (131831714), HMGCS2 (131809860).
3) (S)-3-Hydroxy-3-methylglutaryl-CoA => (R)-Mevalonate. (R)-Mevalonate + CoA + 2 NADP+ <=> (S)-3-Hydroxy-3-methylglutaryl-CoA + 2 NADPH + 2 H+ (R02082, EC 1.1.1.34). Catalysed by hydroxymethylglutaryl-CoA reductase (NADPH): HMGCR (131832360).
4) (R)-Mevalonate => (R)-5-Phosphomevalonate. ATP + (R)-Mevalonate <=> ADP + (R)-5-Phosphomevalonate (R02245, EC 2.7.1.36). Catalysed by mevalonate kinase: MVK (131811384).
5) (R)-5-Phosphomevalonate => (R)-5-Diphosphomevalonate. ATP + (R)-5-Phosphomevalonate <=> ADP + (R)-5-Diphosphomevalonate (R03245, EC 2.7.4.2). Catalysed by phosphomevalonate kinase: PMVK (131814363).
6) (R)-5-Diphosphomevalonate => Isopentenyl diphosphate. ATP + (R)-5-Diphosphomevalonate <=> ADP + Orthophosphate + Isopentenyl diphosphate + CO2 (R01121, EC 4.1.1.33). Catalysed by diphosphomevalonate decarboxylase: MVD (131817847).
7) Isopentenyl diphosphate <=> Dimethylallyl diphosphate (R01123, EC 5.3.3.2). Catalysed by isopentenyl-diphosphate Delta-isomerase: IDI1 (131838033).

[Reaction sequence 2]
1) Dimethylallyl diphosphate + Isopentenyl diphosphate => Geranyl diphosphate. Dimethylallyl diphosphate + Isopentenyl diphosphate <=> Diphosphate + Geranyl diphosphate (R01658, EC 2.5.1.1). Catalysed by farnesyl diphosphate synthase: FDPS (131814567); geranylgeranyl diphosphate synthase, type III: GGPS1 (131829055).
2) Geranyl diphosphate + Isopentenyl diphosphate => trans,trans-Farnesyl diphosphate. Geranyl diphosphate + Isopentenyl diphosphate <=> Diphosphate + trans,trans-Farnesyl diphosphate (R02003, EC 2.5.1.10). Catalysed by farnesyl diphosphate synthase: FDPS; geranylgeranyl diphosphate synthase, type III: GGPS1.
3) trans,trans-Farnesyl diphosphate + Isopentenyl diphosphate => Geranylgeranyl diphosphate. trans,trans-Farnesyl diphosphate + Isopentenyl diphosphate <=> Diphosphate + Geranylgeranyl diphosphate (R02061, EC 2.5.1.29). Catalysed by geranylgeranyl diphosphate synthase, type III: GGPS1.

[Further reactions]
  trans,trans-Farnesyl diphosphate => ditrans,polycis-Polyprenyl diphosphate. trans,trans-Farnesyl diphosphate + n Isopentenyl diphosphate <=> ditrans,polycis-Polyprenyl diphosphate + n Diphosphate (R05556, EC 2.5.1.87). Catalysed by ditrans,polycis-polyprenyl diphosphate synthase: DHDDS (131808989); dehydrodolichyl diphosphate syntase complex subunit NUS1: NUS1 (131833867).
  trans,trans-Farnesyl diphosphate => all-trans-Decaprenyl diphosphate. trans,trans-Farnesyl diphosphate + 7 Isopentenyl diphosphate <=> all-trans-Decaprenyl diphosphate + 7 Diphosphate (R09249, EC 2.5.1.91). Catalysed by decaprenyl-diphosphate synthase subunit 1: PDSS1 (131838139); decaprenyl-diphosphate synthase subunit 2: PDSS2 (131833546).
  trans,trans-Farnesyl diphosphate => S-Farnesyl protein. trans,trans-Farnesyl diphosphate + Protein-cysteine <=> S-Farnesyl protein + Diphosphate (R09844, EC 2.5.1.58). Catalysed by protein farnesyltransferase subunit beta: FNTB (131836686); protein farnesyltransferase/geranylgeranyltransferase type-1 subunit alpha: 131812172, FNTA (131820377).
  S-Farnesyl protein => Protein C-terminal S-farnesyl-L-cysteine. S-Farnesyl protein + H2O <=> Protein C-terminal S-farnesyl-L-cysteine + Peptide (R09845, EC 3.4.24.84). Catalysed by STE24 endopeptidase: ZMPSTE24 (131809370); intramembrane prenyl-peptidase: RCE1 (131816198).
  Protein C-terminal S-farnesyl-L-cysteine => Protein C-terminal S-farnesyl-L-cysteine methyl ester. S-Adenosyl-L-methionine + Protein C-terminal S-farnesyl-L-cysteine <=> S-Adenosyl-L-homocysteine + Protein C-terminal S-farnesyl-L-cysteine methyl ester (R04496, EC 2.1.1.100). Catalysed by protein-S-isoprenylcysteine O-methyltransferase: ICMT (131808900).
  Farnesylcysteine => 2-trans,6-trans-Farnesal. Farnesylcysteine + Oxygen + H2O <=> 2-trans,6-trans-Farnesal + L-Cysteine + Hydrogen peroxide (R09562, EC 1.8.3.5, 1.8.3.6). Catalysed by prenylcysteine oxidase / farnesylcysteine lyase: PCYOX1 (131840266).

[Compounds on the reference map, across all species]
Pyruvate; Acetyl-CoA; D-Glyceraldehyde 3-phosphate; Isopentenyl diphosphate; Dimethylallyl diphosphate; Acetoacetyl-CoA; Geranyl diphosphate; Geranylgeranyl diphosphate; (S)-3-Hydroxy-3-methylglutaryl-CoA; (R)-Mevalonate; trans,trans-Farnesyl diphosphate; (R)-5-Phosphomevalonate; (2E,6E)-Farnesol; (R)-5-Diphosphomevalonate; all-trans-Hexaprenyl diphosphate; cis-1,4-Polyisoprene; 2-trans,6-trans-Farnesal; all-trans-Nonaprenyl diphosphate; all-trans-Octaprenyl diphosphate; all-trans-Heptaprenyl diphosphate; Protein C-terminal S-farnesyl-L-cysteine; di-trans,poly-cis-Undecaprenyl diphosphate; Protein C-terminal S-farnesyl-L-cysteine methyl ester; Phytyl diphosphate; ditrans,polycis-Polyprenyl diphosphate; Polyprenol; 2-C-Methyl-D-erythritol 4-phosphate; 4-(Cytidine 5'-diphospho)-2-C-methyl-D-erythritol; 2-Phospho-4-(cytidine 5'-diphospho)-2-C-methyl-D-erythritol; 1-Deoxy-D-xylulose 5-phosphate; 2-C-Methyl-D-erythritol 2,4-cyclodiphosphate; 1-Hydroxy-2-methyl-2-butenyl 4-diphosphate; Isoprene; 2-cis,6-trans-Farnesyl diphosphate; all-trans-Decaprenyl diphosphate; trans,octacis-Decaprenyl diphosphate; Farnesylcysteine; 2-cis,6-cis-Farnesyl diphosphate; tritrans,heptacis-Undecaprenyl diphosphate; trans,polycis-Polyprenyl diphosphate; S-Farnesyl protein; trans,trans-Farnesyl phosphate; Isopentenyl phosphate; (R)-Mevalonate 3-phosphate; (R)-Mevalonate 3,5-bisphosphate; trans-Anhydromevalonate 5-phosphate

Name of this pathway: Terpenoid backbone biosynthesis - Mustela lutreola (European mink)
KEGG pathway mlk00900
Class: Metabolism > Metabolism of terpenoids and polyketides

Terpenoids, also known as isoprenoids, are a large class of natural products consisting of isoprene (C5) units. There are two biosynthetic pathways, the mevalonate pathway and the non-mevalonate pathway or the MEP/DOXP pathway, for the terpenoid building blocks: isopentenyl diphosphate (IPP) and dimethylallyl diphosphate (DMAPP). The action of prenyltransferases then generates higher-order building blocks: geranyl diphosphate (GPP), farsenyl diphosphate (FPP), and geranylgeranyl diphosphate (GGPP), which are the precursors of monoterpenoids (C10), sesquiterpenoids (C15), and diterpenoids (C20), respectively. Condensation of these building blocks gives rise to the precursors of sterols (C30) and carotenoids (C40). The MEP/DOXP pathway is absent in higher animals and fungi, but in green plants the MEP/DOXP and mevalonate pathways co-exist in separate cellular compartments. The MEP/DOXP pathway, operating in the plastids, is responsible for the formation of essential oil monoterpenes and linalyl acetate, some sesquiterpenes, diterpenes, and carotenoids and phytol. The mevalonate pathway, operating in the cytosol, gives rise to triterpenes, sterols, and most sesquiterpenes.

[Modules complete in this genome]
  C10-C20 isoprenoid biosynthesis, non-plant eukaryotes (M00367)
  C5 isoprenoid biosynthesis, mevalonate pathway (M00095)

[Related pathways]
  Glycolysis / Gluconeogenesis; Steroid biosynthesis; Ubiquinone and other terpenoid-quinone biosynthesis; Cysteine and methionine metabolism; N-Glycan biosynthesis
